Drug metabolism - other enzymes in Vibrio halioticoli
Subsystem of 71388.4 (emmamglass/ProbioticsAndWomensHealth), a genome-scale metabolic model of Vibrio halioticoli. It holds 11 reactions and 11 genes.
The model file names no subsystems; reactions are grouped by the subsystem or pathway that their identifiers have in BiGG, VMH, KEGG or MetaCyc, so a group may be only a fragment of its pathway.
Gene identifiers with a prefix, such as vbr:A6E01_04950, appear to be sequence matches in KEGG and can belong to other species.

reaction | equation | compartment | EC | gene rule | PMID
rxn11757_c: 5-fluorouridine:phosphate alpha-D-ribosyltransferase | Ribose 1-phosphate + 5-FU -> 5-Fluorouridine + Phosphate | cytosol | 2.4.2.3 | vbr:A6E01_04950 | -
rxn11760_c: ATP:5-fluorouridine 5'-phosphotransferase | ATP + 5-Fluorouridine <-> 5-Fluorouridine monophosphate + ADP + H+ | cytosol | 2.7.1.48 | vbr:A6E01_08755 | -
rxn11766_c: 6-Methylthiopurine 5'-Monophosphate Ribonucleotide:Diphosphate Phospho-D-Ribosyltransferase | 6-Methylmercaptopurine + PRPP <-> 6-Methylthioinosine-5'-monophosphate + PPi + H+ | cytosol | 2.4.2.8 | vbr:A6E01_10595 | -
rxn11765_c: 6-Thioinosine 5'-Monophosphate:Diphosphate Phospho-D-Ribosyltransferase | Mercaptopurine + PRPP <-> 6-Thioinosine 5'-monophosphate + PPi + H+ | cytosol | 2.4.2.8 | vbr:A6E01_10595 | -
rxn11768_c: 6-thioinosine 5'-monophosphate:NAD+ oxidoreductase | H2O + NAD + 6-Thioinosine 5'-monophosphate <-> 6-Thioxanthine 5'-monophosphate + NADH + H+ | cytosol | 1.1.1.205 | asl:Aeqsu_0309 or vbr:A6E01_10235 or dej:AWY79_15150 | -
rxn11772_c: 6-Thioxanthine 5'-Monophosphate:L-Glutamine Amido-Ligase (Amp-Forming) | L-Glutamine + 6-Thioxanthine 5'-monophosphate + H2O + ATP <-> 6-Thioguanosine monophosphate + PPi + AMP + L-Glutamate + 3 H+ | cytosol | 6.3.5.2 | vbr:A6E01_10230 or ftu:FTT_0909 | -
rxn11773_c: 6-Thioguanosine Monophosphate:Diphosphate Phospho-D-Ribosyltransferase | Thioguanine + PRPP <-> 6-Thioguanosine monophosphate + PPi + H+ | cytosol | 2.4.2.8 | vbr:A6E01_10595 | -
rxn11749_c: 5'-deoxy-5-fluorocytidine aminohydrolase | 5'-Deoxy-5-fluorocytidine + H2O + H+ <-> Doxifluridine + NH3 | cytosol | 3.5.4.5 | vbr:A6E01_06195 | -
rxn11750_c: 5'-deoxy-5-fluorouridine:phosphate deoxy-alpha-D-ribosyltransferase | 5-Deoxyribose-1-phosphate + 5-FU -> Phosphate + Doxifluridine | cytosol | 2.4.2.4 | vbr:A6E01_02810 | -
rxn11758_c: 5-fluorodeoxyuridine:phosphate deoxy-alpha-D-ribosyltransferase | deoxyribose-1-phosphate + 5-FU -> Floxuridine + Phosphate | cytosol | 2.4.2.4 | vbr:A6E01_02810 | -
rxn11761_c: ATP:5-fluorodeoxyuridine 5'-phosphotransferase | Floxuridine + ATP <-> 5-Fluorodeoxyuridine monophosphate + ADP + H+ | cytosol | 2.7.1.21 | vbr:A6E01_05335 | -

Genes: vbr:A6E01_04950, vbr:A6E01_05335, vbr:A6E01_10595, vbr:A6E01_10230, ftu:FTT_0909, asl:Aeqsu_0309, vbr:A6E01_10235, dej:AWY79_15150, vbr:A6E01_06195, vbr:A6E01_08755, vbr:A6E01_02810